# Lysosome - Edwardsiella piscicida EIB202
KEGG pathway etr04142
Organism: Edwardsiella piscicida EIB202 (Prokaryotes > Bacteria > Enterobacteria > Edwardsiella)
The steps and any description are KEGG's general ones. This genome's genes are matched to them by orthology.
Class: Cellular Processes > Transport and catabolism

Genes:
* uidA (ETAE_3023): beta-D-glucuronidase [K01195; EC 3.2.1.31]
* ETAE_2611: beta-N-acetylhexosaminidase [K12373; EC 3.2.1.52]
* ETAE_1941: glycoside hydrolase family 2, sugar binding protein [K01192; EC 3.2.1.25]
* ETAE_1245: hypothetical protein [K01186; EC 3.2.1.18]
